Mariniplasma_anaerobium (FreilichLab/Supplementary_methanogenesis): Terpenoid backbone biosynthesis
Organism: Mariniplasma anaerobium
13 reactions and 6 genes.
The model file names no subsystems; reactions are grouped by the subsystem or pathway that their identifiers have in BiGG, VMH, KEGG or MetaCyc, so a group may be only a fragment of its pathway.

- Mevalonic acid + ATP <-> 5-phosphomevalonate + ADP in the cytosol_0. ATP:(R)-mevalonate 5-phosphotransferase (EC 2.7.1.36), encoded by fig_6666666_941704_peg_661.
- 2-C-methyl-D-erythritol4-phosphate + CTP -> 4--cytidine5-diphospho-2-C-methyl-D-erythritol + PPi in the cytosol_0. CTP: 2-C-Methyl-D-erythritol 4-phosphate cytidylyltransferase (EC 2.7.7.60), no gene assigned.
- 4--cytidine5-diphospho-2-C-methyl-D-erythritol + ATP <-> 2-phospho-4--cytidine5-diphospho-2-C-methyl-D-erythritol + ADP in the cytosol_0. ATP 4 Cytidine 5 diphospho 2 C methyl D erythritol 2 phosphotransferase (EC 2.7.1.148), encoded by fig_6666666_941704_peg_23.
- 2-phospho-4--cytidine5-diphospho-2-C-methyl-D-erythritol <-> CMP + 2-C-methyl-D-erythritol2-4-cyclodiphosphate in the cytosol_0. 2 Phospho 4 cytidine 5 diphospho 2 C methyl D erythritol CMP lyase cyclizing (EC 4.6.1.12), encoded by fig_6666666_941704_peg_33.
- 1-Hydroxy-2-methyl-2-butenyl 4-diphosphate + H+ + NADPH -> H2O + DMAPP + NADP in the cytosol_0. dimethyallyl diphosphate:NADP+ oxidoreductase (EC 1.17.1.2), encoded by fig_6666666_941704_peg_1110.
- Isopentenyldiphosphate + DMAPP -> Geranyldiphosphate + PPi in the cytosol_0. Dimethylallyl-diphosphate:isopentenyl-diphosphate (EC 2.5.1.1), no gene assigned.
- Isopentenyldiphosphate + Geranyldiphosphate -> PPi + Farnesyldiphosphate in the cytosol_0. Geranyl-diphosphate:isopentenyl-diphosphate geranyltrans-transferase (EC 2.5.1.10), no gene assigned.
- 3 Isopentenyldiphosphate + Farnesyldiphosphate -> all-trans-Hexaprenyl diphosphate + 3 PPi in the cytosol_0. 2E 6E farnesyl diphosphate isopentenyl diphosphate farnesyltranstransferase adding 3 isopentenyl units (EC 2.5.1.83), no gene assigned.
- 8 Isopentenyldiphosphate + Farnesyldiphosphate <-> Bactoprenyl diphosphate + 8 PPi in the cytosol_0. Undecaprenyl diphosphate synthase (EC 2.5.1.31), encoded by fig_6666666_941704_peg_1415.
- 1-Hydroxy-2-methyl-2-butenyl 4-diphosphate + NADH + H+ -> H2O + Isopentenyldiphosphate + NAD in the cytosol_0. isopentenyl diphosphate NAD plus oxidoreductase (EC 1.17.1.2), encoded by fig_6666666_941704_peg_1110.
- 1-Hydroxy-2-methyl-2-butenyl 4-diphosphate + H+ + NADPH -> H2O + Isopentenyldiphosphate + NADP in the cytosol_0. isopentenyl-diphosphate:NAD(P)+ oxidoreductase (EC 1.17.1.2), encoded by fig_6666666_941704_peg_1110.
- 2-C-methyl-D-erythritol4-phosphate + NADP <-> 1-deoxy-D-xylulose5-phosphate + H+ + NADPH in the cytosol_0. 1-Deoxy-D-xylulose-5-phosphate isomeroreductase (EC 1.1.1.267), encoded by fig_6666666_941704_peg_1413.
- 1-Hydroxy-2-methyl-2-butenyl 4-diphosphate + NADH + H+ -> H2O + NAD + DMAPP in the cytosol_0. 1-hydroxy-2-methyl-2-(E)-butenyl 4-diphosphate reductase (dmpp) (EC 1.17.1.2), encoded by fig_6666666_941704_peg_1110.

Genes: fig_6666666_941704_peg_661, fig_6666666_941704_peg_1110, fig_6666666_941704_peg_33, fig_6666666_941704_peg_1415, fig_6666666_941704_peg_23, fig_6666666_941704_peg_1413